Ribosome - Rosistilla oblonga
KEGG pathway rol03010
Organism: Rosistilla oblonga (Prokaryotes > Bacteria > Planctomycetota > Rosistilla)
Genes are placed on KEGG's reference pathway by orthology. The organism may not use every step.
Class: Genetic Information Processing > Translation

Genes
  rpsA (CA51_17530): 30S ribosomal protein S1 [K02945]
  rps1 (CA51_25260): 30S ribosomal protein S1 [K02945]
  rpsB (CA51_41270): 30S ribosomal protein S2 [K02967]
  rpsC (CA51_44940): 30S ribosomal protein S3 [K02982]
  rpsD (CA51_02970): 30S ribosomal protein S4 [K02986]
  rpsE (CA51_45040): 30S ribosomal protein S5 [K02988]
  rpsF (CA51_14870): 30S ribosomal protein S6 [K02990]
  rpsG (CA51_40580): 30S ribosomal protein S7 [K02992]
  rpsH (CA51_45010): 30S ribosomal protein S8 [K02994]
  rpsI (CA51_16050): 30S ribosomal protein S9 [K02996]
  rpsJ (CA51_44870): 30S ribosomal protein S10 [K02946]
  rpsK (CA51_43070): 30S ribosomal protein S11 [K02948]
  rpsL (CA51_40590): 30S ribosomal protein S12 [K02950]
  rpsM (CA51_43080): 30S ribosomal protein S13 [K02952]
  rpsO (CA51_49360): 30S ribosomal protein S15 [K02956]
  rpsP (CA51_08880): 30S ribosomal protein S16 [K02959]
  rpsQ (CA51_44970): 30S ribosomal protein S17 [K02961]
  rpsR (CA51_48810): 30S ribosomal protein S18 [K02963]
  rpsS (CA51_44920): 30S ribosomal protein S19 [K02965]
  rpsT (CA51_11360): 30S ribosomal protein S20 [K02968]
  rpsU (CA51_02530): 30S ribosomal protein S21 [K02970]
  rplA (CA51_43980): 50S ribosomal protein L1 [K02863]
  rplB (CA51_44910): 50S ribosomal protein L2 [K02886]
  rplC (CA51_44880): 50S ribosomal protein L3 [K02906]
  rplD (CA51_44890): 50S ribosomal protein L4 [K02926]
  rplE (CA51_45000): 50S ribosomal protein L5 [K02931]
  rplF (CA51_45020): 50S ribosomal protein L6 [K02933]
  rplL (CA51_44000): 50S ribosomal protein L7/L12 [K02935]
  rplI (CA51_14850): 50S ribosomal protein L9 [K02939]
  rplJ (CA51_43990): 50S ribosomal protein L10 [K02864]
  rplK (CA51_43970): 50S ribosomal protein L11 [K02867]
  rplM (CA51_16040): 50S ribosomal protein L13 [K02871]
  rplN (CA51_44980): 50S ribosomal protein L14 [K02874]
  rplO (CA51_45050): 50S ribosomal protein L15 [K02876]
  rplP (CA51_44950): 50S ribosomal protein L16 [K02878]
  rplQ (CA51_43050): 50S ribosomal protein L17 [K02879]
  rplR (CA51_45030): 50S ribosomal protein L18 [K02881]
  rplS (CA51_08900): 50S ribosomal protein L19 [K02884]
  rplT (CA51_15290): 50S ribosomal protein L20 [K02887]
  rplU (CA51_09380): 50S ribosomal protein L21 [K02888]
  rplV (CA51_44930): 50S ribosomal protein L22 [K02890]
  rplW (CA51_44900): 50S ribosomal protein L23 [K02892]
  rplX (CA51_44990): 50S ribosomal protein L24 [K02895]
  rplY (CA51_14890): 50S ribosomal protein L25 [K02897]
  rpmA (CA51_18500): 50S ribosomal protein L27 [K02899]
  rpmB (CA51_03400): 50S ribosomal protein L28 [K02902]
  rpmC (CA51_44960): 50S ribosomal protein L29 [K02904]
  rpmE (CA51_05420): 50S ribosomal protein L31 [K02909]
  rpmF (CA51_03090): 50S ribosomal protein L32 [K02911]
  rpmG2 (CA51_11300): 50S ribosomal protein L33 2 [K02913]
  rpmI (CA51_15280): 50S ribosomal protein L35 [K02916]
  ykgO (CA51_45650): 50S ribosomal protein L36 2 [K02919]
  CA51_05880: 16S ribosomal RNA [K01977]
